Organism: Kineococcus radiotolerans SRS30216 ATCC BAA-149, genome GCF_000017305.1 (Actinomycetota); 3 of 4 orthologous groups of one pathway present.

- ProB, Glutamate 5-kinase (COG0263; EC 2.7.2.11): KRAD_RS16695 (WP_012086823.1, 382 aa)
- ProA, Gamma-glutamyl phosphate reductase (COG0014; EC 1.2.1.41): KRAD_RS16705 (WP_012086825.1, 432 aa)
- ProC, Pyrroline-5-carboxylate reductase (COG0345; EC 1.5.1.2): KRAD_RS08075 (WP_012085059.1, 267 aa)
Not found in this genome: OCDMu (COG2423)

Pathway or system: Proline biosynthesis.
